Organism: Microbispora cellulosiformans. Proteins placed by automatic annotation (unreviewed entries).

Member: 5-amino-6-(D-ribitylamino)uracil--L-tyrosine 4-hydroxyphenyl transferase (EC 2.5.1.147); 7,8-didemethyl-8-hydroxy-5-deazariboflavin synthase (EC 4.3.1.32). Genes: F5972_01895 (A0A5J5KCS4)
  5-amino-6-(D-ribitylamino)uracil + L-tyrosine + S-adenosyl-L-methionine = 5-amino-5-(4-hydroxybenzyl)-6-(D-ribitylimino)-5,6-dihydrouracil + 2-iminoacetate + 5'-deoxyadenosine + L-methionine + H(+) [RHEA:55200]
  5-amino-5-(4-hydroxybenzyl)-6-(D-ribitylimino)-5,6-dihydrouracil + S-adenosyl-L-methionine = 7,8-didemethyl-8-hydroxy-5-deazariboflavin + 5'-deoxyadenosine + L-methionine + NH4(+) + H(+) [RHEA:55204]

Pathway: coenzyme F0 biosynthesis (cofactor biosynthesis) in Microbispora cellulosiformans.
